One subsystem of Gut microbiome atlas model msp_0786, a genome-scale metabolic model of unclassified Muribaculaceae (metagenomic species pangenome msp_0786): 3 reactions.
The model file names no subsystems; reactions are grouped by the subsystem or pathway that their identifiers have in BiGG, VMH, KEGG or MetaCyc, so a group may be only a fragment of its pathway.

reaction | equation | compartment | EC | gene rule | PMID
Ammonia:(acceptor) oxidoreductase | NADH + 2 H+ + Hydroxylamine => H2O + NAD + NH3 | cytosol | 1.7.1.10, 1.7.99.1 | - | -
ATP:carbamate phosphotransferase | ADP + Carbamoylphosphate => ATP + H+ + Carbamate | cytosol | 2.7.2.2 | - | -
ethylnitronate:oxygen 2-oxidoreductase (nitrite-forming) | O2 + FMNH2 + Ethylnitronate => H2O + FMN + Acetaldehyde + Nitrite | cytosol | 1.13.12.16 | - | -

Subsystem: Nitrogen metabolism